Organism: Marchantia polymorpha
Source: MapMan bin assignment (MapMan store resource 538)

Genes assigned to this bin (1):
- mapoly0009s0037

MapMan bin: Protein homeostasis > ubiquitin-proteasome system > ubiquitin-fold protein deconjugation > RUB deconjugation > deneddylase activities > deneddylase (DEN1)
Identifier: 19.2.3.3.2.3
Parent bin: Protein homeostasis > ubiquitin-proteasome system > ubiquitin-fold protein deconjugation > RUB deconjugation > deneddylase activities
